Organism: Brachypodium distachyon
Source: MapMan bin assignment (PLAZA 5.0)

Subunit 1 (1):
LOC100821444

Subunit 2 (1):
LOC100834726

MapMan bin: RNA biosynthesis > DNA-dependent RNA polymerase (Pol) complexes > Pol I catalytic components
Identifier: 15.1.1
Parent bin: RNA biosynthesis > DNA-dependent RNA polymerase (Pol) complexes
Child terms with annotated genes: RNA biosynthesis > DNA-dependent RNA polymerase (Pol) complexes > Pol I catalytic components > subunit 1 (1); RNA biosynthesis > DNA-dependent RNA polymerase (Pol) complexes > Pol I catalytic components > subunit 2 (1)
